MapMan bin: Multi-process regulation > Programmed Cell Death (PCD) system > LSD-interacting PCD regulatory protein (GILP)
Species: Capsicum annuum
Database: MapMan bin assignment (PLAZA 5.0)
Identifier: 27.2.2
Parent bin: Multi-process regulation > Programmed Cell Death (PCD) system

Genes assigned to this bin (1):
- CAN.G1277.4
